# alpha-Linolenic acid metabolism - Gordonia bronchialis
KEGG pathway gbr00592
Organism: Gordonia bronchialis (Prokaryotes > Bacteria > Actinomycetota > Gordonia)
Projected from a reference pathway through KEGG orthologs, so not all of it need apply to this organism.
Class: Metabolism > Lipid metabolism

[Reactions]
  OPC8-CoA => trans-2-Enoyl-OPC8-CoA. OPC8-CoA + FAD <=> trans-2-Enoyl-OPC8-CoA + FADH2 (R07888, EC 1.3.3.6). Catalysed by acyl-CoA oxidase: Gbro_1022.
  3-Oxo-OPC8-CoA => OPC6-CoA. OPC6-CoA + Acetyl-CoA <=> CoA + 3-Oxo-OPC8-CoA (R07891, EC 2.3.1.16). Catalysed by acetyl-CoA acyltransferase: Gbro_0453, Gbro_0912, Gbro_3971, Gbro_3993.
  OPC6-CoA => trans-2-Enoyl-OPC6-CoA. OPC6-CoA + FAD <=> trans-2-Enoyl-OPC6-CoA + FADH2 (R07892, EC 1.3.3.6). Catalysed by acyl-CoA oxidase: Gbro_1022.
  3-Oxo-OPC6-CoA => OPC4-CoA. OPC4-CoA + Acetyl-CoA <=> CoA + 3-Oxo-OPC6-CoA (R07895, EC 2.3.1.16). Catalysed by acetyl-CoA acyltransferase: Gbro_0453, Gbro_0912, Gbro_3971, Gbro_3993.
  OPC4-CoA => trans-2-Enoyl-OPC4-CoA. OPC4-CoA + FAD <=> trans-2-Enoyl-OPC4-CoA + FADH2 (R07896, EC 1.3.3.6). Catalysed by acyl-CoA oxidase: Gbro_1022.
  3-Oxo-OPC4-CoA => (+)-7-Isojasmonic acid CoA. (+)-7-Isojasmonic acid CoA + Acetyl-CoA <=> CoA + 3-Oxo-OPC4-CoA (R07899, EC 2.3.1.16). Catalysed by acetyl-CoA acyltransferase: Gbro_0453, Gbro_0912, Gbro_3971, Gbro_3993.
